Organism: Phyllostachys edulis
Source: MapMan bin assignment (PLAZA 5.0)

Genes assigned to this bin (1):
- PH02Gene39691

MapMan bin: Lipid metabolism > lipid degradation > phospholipase activities > phospholipase A2 activities > phospholipase A2 (pPLA2-I)
Identifier: 5.7.2.2.2
Parent bin: Lipid metabolism > lipid degradation > phospholipase activities > phospholipase A2 activities
